# Tyrosine metabolism - Silicimonas algicola
KEGG pathway salo00350
Organism: Silicimonas algicola (Prokaryotes > Bacteria > Alphaproteobacteria > Silicimonas)
Genes are placed on KEGG's reference pathway by orthology. The organism may not use every step.
Class: Metabolism > Amino acid metabolism

## Tyrosine degradation, tyrosine => homogentisate (module M00044, partly present)
1) L-Tyrosine <=> 3-(4-Hydroxyphenyl)pyruvate. L-Tyrosine + 2-Oxoglutarate <=> 3-(4-Hydroxyphenyl)pyruvate + L-Glutamate (R00734, EC 2.6.1.1, 2.6.1.9). Catalysed by aspartate aminotransferase: EF888_03205; aspartate aminotransferase: EF888_17425; histidinol-phosphate aminotransferase: EF888_03495, EF888_06780.
2) 3-(4-Hydroxyphenyl)pyruvate => Homogentisate. 3-(4-Hydroxyphenyl)pyruvate + Oxygen <=> Homogentisate + CO2 (R02521, EC 1.13.11.27). Catalysed by 4-hydroxyphenylpyruvate dioxygenase: hppD (EF888_01985).
3) Homogentisate => 4-Maleylacetoacetate. Homogentisate + Oxygen <=> 4-Maleylacetoacetate (R02519, EC 1.13.11.5). Catalysed by homogentisate 1,2-dioxygenase: EF888_00260.
4) 4-Maleylacetoacetate => 4-Fumarylacetoacetate. Reaction R03181. No gene is listed for this step.
5) 4-Fumarylacetoacetate => Acetoacetate + Fumarate. Acetoacetate + Fumarate <=> 4-Fumarylacetoacetate + H2O (R01364, EC 3.7.1.2). Catalysed by fumarylacetoacetase: fahA (EF888_00255).

## Further reactions
* 3,4-Dihydroxy-L-phenylalanine => Dopamine. 3,4-Dihydroxy-L-phenylalanine <=> Dopamine + CO2 (R02080, EC 4.1.1.28). Catalysed by aromatic-L-amino-acid/L-tryptophan decarboxylase: EF888_05445.
* L-Tyrosine => Tyramine. L-Tyrosine <=> Tyramine + CO2 (R00736, EC 4.1.1.28). Catalysed by aromatic-L-amino-acid/L-tryptophan decarboxylase: EF888_05445.
* 3-Fumarylpyruvate => Pyruvate + Fumarate. 3-Fumarylpyruvate + H2O <=> Fumarate + Pyruvate (R01085, EC 3.7.1.20). Catalysed by fumarylpyruvate hydrolase: EF888_07600.
* 2,4-Dihydroxyhept-2-enedioate => Succinate semialdehyde. Succinate semialdehyde + Pyruvate <=> 2,4-Dihydroxyhept-2-enedioate (R01647, EC 4.1.2.52). Catalysed by 4-hydroxy-2-oxoheptanedioate aldolase: EF888_02365, EF888_18090.
* Succinate semialdehyde => Succinate. Succinate semialdehyde + NAD+ + H2O <=> Succinate + NADH + H+ (R00713, EC 1.2.1.16). Catalysed by succinate-semialdehyde dehydrogenase / glutarate-semialdehyde dehydrogenase: EF888_09190.
* Succinate semialdehyde => Succinate. Succinate semialdehyde + NADP+ + H2O <=> Succinate + NADPH + H+ (R00714, EC 1.2.1.16, 1.2.1.79). Catalysed by succinate-semialdehyde dehydrogenase / glutarate-semialdehyde dehydrogenase: EF888_09190.
* 3,4-Dihydroxyphenylethyleneglycol <=> 3,4-Dihydroxymandelaldehyde. 3,4-Dihydroxyphenylethyleneglycol + NAD+ <=> 3,4-Dihydroxymandelaldehyde + NADH + H+ (R04880, EC 1.1.1.1). Catalysed by S-(hydroxymethyl)glutathione dehydrogenase / alcohol dehydrogenase: EF888_17685, EF888_19405; alcohol dehydrogenase, propanol-preferring: EF888_03545.

## Compounds on the reference map, across all species
Pyruvate; Succinate; L-Tyrosine; Fumarate; Phenol; Acetoacetate; Succinate semialdehyde; 3,4-Dihydroxy-L-phenylalanine; Tyramine; Hydroquinone; Homogentisate; L-Noradrenaline; 2,5-Dihydroxybenzoate; 4-Hydroxyphenylacetate; L-Adrenaline; 4-Coumarate; Dopaquinone; 4-Maleylacetoacetate; 3,5-Diiodo-L-tyrosine; 4-Fumarylacetoacetate; 3,4-Dihydroxyphenylacetate; 3-(4-Hydroxyphenyl)pyruvate; Maleic acid; L-Dopachrome; Thyroxine; Rosmarinate; Maleylpyruvate; N-Methyltyramine; Triiodothyronine; 3-Fumarylpyruvate; 3-Iodo-L-tyrosine; 2-Oxohept-3-enedioate; 4-Chlorophenylacetate; Dopamine; 4-Hydroxyphenylacetaldehyde; (R)-3-(4-Hydroxyphenyl)lactate; 3,4-Dihydroxyphenylacetaldehyde; 3-(3,4-Dihydroxyphenyl)pyruvate; 5-Carboxy-2-oxohept-3-enedioate; 5,6-Dihydroxyindole-2-carboxylate; 5-Carboxymethyl-2-hydroxymuconate; 3-Amino-3-(4-hydroxyphenyl)propanoate; 2-Hydroxy-5-carboxymethylmuconate semialdehyde; 4-(L-Alanin-3-yl)-2-hydroxy-cis,cis-muconate 6-semialdehyde; 5-(L-Alanin-3-yl)-2-hydroxy-cis,cis-muconate 6-semialdehyde; 4-Hydroxyphenylacetyl-CoA; 2-Hydroxy-3-(4-hydroxyphenyl)propenoate; 3,4-Dihydroxyphenylethyleneglycol; 3,4-Dihydroxymandelaldehyde; 5,6-Dihydroxyindole; Indole-5,6-quinone; 3,4-Dihydroxymandelate; 3-Methoxy-4-hydroxyphenylacetaldehyde; Homovanillate; 3-Methoxy-4-hydroxyphenylglycolaldehyde; 3-Methoxy-4-hydroxymandelate; Gentisate aldehyde; 3-Methoxytyramine; L-Metanephrine; L-Normetanephrine; 3-Hydroxyphenylacetate; 3-Methoxy-4-hydroxyphenylethyleneglycol; 4-Hydroxyphenylacetylglutamic acid; p-Hydroxyphenylacetylglycine; 2-Hydroxyhepta-2,4-dienedioate; 2-Carboxy-2,3-dihydro-5,6-dihydroxyindole; 4-Hydroxyphenylethanol; Salidroside; Stizolobate; Stizolobinate; Hordenine; 2,4-Dihydroxyhept-2-enedioate; 3,4-Dihydroxyphenylpropanoate; Cysteinyldopa; Phaeomelanin; Eumelanin; 5,6-Indolequinone-2-carboxylic acid; (R)-3-(3,4-Dihydroxyphenyl)lactate; Atromentin

## Related pathways
* Citrate cycle (TCA cycle); Phenylalanine metabolism; Phenylalanine, tyrosine and tryptophan biosynthesis; Pyruvate metabolism; Butanoate metabolism
